EMBL GEMs Desulfurella acetivorans A63: Nucleotide Salvage Pathway
Organism: Desulfurella acetivorans A63
78 reactions and 29 genes.
The model file names no subsystems; reactions are grouped by the subsystem or pathway that their identifiers have in BiGG, VMH, KEGG or MetaCyc, so a group may be only a fragment of its pathway.

- AMP + ATP <-> 2 ADP in the cytosol. Adenylate kinase (EC 2.7.4.3), encoded by WP_025391475.1.
- AMP + GTP <-> ADP + GDP in the cytosol. Adentylate kinase (GTP) (EC 2.7.4.4), encoded by WP_025391315.1 or WP_025391475.1.
- 2 ATP + H+ -> P1,P4-Bis(5'-adenosyl) tetraphosphate + Diphosphate in the cytosol. Ap4A synthetase (EC 2.7.7), encoded by WP_038572256.1.
- P1,P4-Bis(5'-adenosyl) tetraphosphate + H2O -> 2 ADP + 2 H+ in the cytosol. Ap4A hydrolase (EC 3.6.1.41), encoded by WP_025392687.1.
- ATP + H+ + H2O -> ITP + Ammonium in the cytosol. ATP amine hydrolysis (spontaneous) (EC 3.5.4.18), spontaneous (no gene).
- AMP + ITP <-> ADP + IDP in the cytosol. Adentylate kinase (ITP), encoded by WP_025391475.1.
- H2O + ITP -> H+ + IMP + Diphosphate in the cytosol. Nucleoside triphosphate pyrophosphorylase (itp) (EC 3.6.1.8), encoded by WP_025391621.1 or WP_025391884.1.
- H2O + IMP -> Inosine + Phosphate in the cytosol. 5'-nucleotidase (IMP) (EC 3.1.3.5), encoded by WP_025392179.1.
- Inosine + Phosphate <-> Hypoxanthine + Alpha-D-Ribose 1-phosphate in the cytosol. Purine-nucleoside phosphorylase (Inosine) (EC 2.4.2.15), encoded by WP_025391138.1.
- H2O + Hypoxanthine + NAD+ -> H+ + NADH + Xanthine in the cytosol. Hypoxanthine dehydrogenase (EC 1.17.1.4), encoded by WP_025392272.1.
- Phosphate + Xanthosine <-> Alpha-D-Ribose 1-phosphate + Xanthine in the cytosol. Purine-nucleoside phosphorylase (Xanthosine) (EC 2.4.2.1), encoded by WP_025391138.1.
- Adenosine + Phosphate <-> Adenine + Alpha-D-Ribose 1-phosphate in the cytosol. Purine-nucleoside phosphorylase (Adenosine) (EC 2.4.2.1), encoded by WP_025391138.1.
- Deoxyadenosine + Phosphate <-> 2-Deoxy-D-ribose 1-phosphate + Adenine in the cytosol. Purine-nucleoside phosphorylase (Deoxyadenosine) (EC 2.4.2.1), encoded by WP_025391138.1.
- Deoxyuridine + Phosphate <-> 2-Deoxy-D-ribose 1-phosphate + Uracil in the cytosol. Deoxyuridine phosphorylase (EC 2.4.2.4), encoded by WP_025391138.1.
- Deoxyguanosine + Phosphate <-> 2-Deoxy-D-ribose 1-phosphate + Guanine in the cytosol. Purine-nucleoside phosphorylase (Deoxyguanosine) (EC 2.4.2.4), encoded by WP_025391138.1.
- Deoxyinosine + Phosphate <-> 2-Deoxy-D-ribose 1-phosphate + Hypoxanthine in the cytosol. Purine-nucleoside phosphorylase (Deoxyinosine) (EC 2.4.2.4), encoded by WP_025391138.1.
- Hypoxanthine + 5-Phospho-alpha-D-ribose 1-diphosphate -> IMP + Diphosphate in the cytosol. Hypoxanthine phosphoribosyltransferase (Hypoxanthine) (EC 2.4.2.8), encoded by WP_084323640.1.
- Guanine + 5-Phospho-alpha-D-ribose 1-diphosphate -> GMP + Diphosphate in the cytosol. Guanine phosphoribosyltransferase (EC 2.4.2.8), encoded by WP_084323640.1.
- ATP + GMP <-> ADP + GDP in the cytosol. Guanylate kinase (GMP:ATP) (EC 2.7.4.8), encoded by WP_025391315.1.
- GMP + H2O -> Guanosine + Phosphate in the cytosol. 5'-nucleotidase (GMP) (EC 3.1.3.5), encoded by WP_025392179.1.
- Guanosine + Phosphate <-> Guanine + Alpha-D-Ribose 1-phosphate in the cytosol. Purine-nucleoside phosphorylase (Guanosine) (EC 2.4.2.15), encoded by WP_025391138.1.
- Phosphate + Uridine <-> Alpha-D-Ribose 1-phosphate + Uracil in the cytosol. Pyrimidine-nucleoside phosphorylase (uracil) (EC 2.4.2.3), no gene assigned.
- H2O + NAD+ + Xanthine -> H+ + NADH + Urate in the cytosol. Xanthine dehydrogenase (EC 1.17.1.4), encoded by WP_025392272.1.
- ATP + CMP <-> ADP + CDP in the cytosol. Cytidylate kinase (CMP) (EC 2.7.4.25), encoded by WP_025391585.1.
- ATP + CDP <-> ADP + CTP in the cytosol. Nucleoside-diphosphate kinase (ATP:CDP) (EC 2.7.4.6), encoded by WP_025392147.1.
- CTP + H2O -> CMP + H+ + Diphosphate in the cytosol. Nucleoside triphosphate pyrophosphorylase (ctp) (EC 3.6.1.8), encoded by WP_025391621.1.
- CTP + Reduced thioredoxin -> DCTP + H2O + Oxidized thioredoxin in the cytosol. Ribonucleoside triphosphate reductase  CTP (EC 1.17.4.2), encoded by WP_051438059.1.
- DCTP + H+ + H2O -> DUTP + Ammonium in the cytosol. DCTP deaminase (EC 3.5.4.13), encoded by WP_025392242.1.
- DUTP + H2O -> DUMP + H+ + Diphosphate in the cytosol. DUTP diphosphatase (EC 3.6.1.23), encoded by WP_025391621.1.
- DUMP + H2O -> Deoxyuridine + Phosphate in the cytosol. 5'-nucleotidase (dUMP) (EC 3.1.3.89), encoded by WP_025392179.1.
- ATP + Deoxyuridine -> ADP + DUMP + H+ in the cytosol. Deoxyuridine kinase (ATP:Deoxyuridine) (EC 2.7.1.21), no gene assigned.
- DUMP + 5,10-Methylenetetrahydrofolate -> 7,8-Dihydrofolate + DTMP in the cytosol. Thymidylate synthase (EC 2.1.1.45), encoded by WP_025392112.1.
- ATP + DTMP <-> ADP + DTDP in the cytosol. DTMP kinase (EC 2.7.4.9), encoded by WP_025391862.1.
- ATP + DTDP <-> ADP + DTTP in the cytosol. Nucleoside-diphosphate kinase (ATP:dTDP) (EC 2.7.4.6), encoded by WP_025392147.1.
- DTTP + H2O -> DTMP + H+ + Diphosphate in the cytosol. Nucleoside triphosphate pyrophosphorylase (dttp) (EC 3.6.1.19), encoded by WP_025391621.1.
- DTMP + H2O -> Phosphate + Thymidine in the cytosol. 5'-nucleotidase (dTMP) (EC 3.1.3.89), encoded by WP_025392179.1.
- ATP + Thymidine -> ADP + DTMP + H+ in the cytosol. Thymidine kinase (ATP:thymidine) (EC 2.7.1.21), no gene assigned.
- ATP + DUMP <-> ADP + DUDP in the cytosol. Uridylate kinase (dUMP) (EC 2.7.4.9), encoded by WP_025391585.1 or WP_025392106.1.
- ATP + DUDP <-> ADP + DUTP in the cytosol. Nucleoside-diphosphate kinase (ATP:dUDP) (EC 2.7.4.6), encoded by WP_025392147.1.
- ATP + DCDP <-> ADP + DCTP in the cytosol. Nucleoside-diphosphate kinase (ATP:dCDP) (EC 2.7.4.6), encoded by WP_025392147.1.
- DCTP + H2O -> DCMP + H+ + Diphosphate in the cytosol. Nucleoside triphosphate pyrophosphorylase (dctp) (EC 3.6.1.65), encoded by WP_025391621.1.
- ATP + DCMP <-> ADP + DCDP in the cytosol. Cytidylate kinase (dCMP) (EC 2.7.4.25), encoded by WP_025391585.1.
- DCMP + H2O -> Deoxycytidine + Phosphate in the cytosol. 5'-nucleotidase (dCMP) (EC 3.1.3.89), encoded by WP_025392179.1.
- CDP + Reduced thioredoxin -> DCDP + H2O + Oxidized thioredoxin in the cytosol. Ribonucleoside-diphosphate reductase (CDP) (EC 1.17.4.1), encoded by WP_025391213.1.
- 2 GTP -> 2 Diphosphate + Cyclic diguanosine monophosphate in the cytosol. Diguanylate cyclase, encoded by WP_025391339.1 or WP_025392203.1 or WP_025392394.1 or WP_025392501.1 or WP_025392618.1 or WP_025392650.1 or WP_025392836.1 or WP_084323559.1.
- GTP + H+ + H2O -> Ammonium + XTP in the cytosol. GTP amine hydrolysis (spontaneous), spontaneous (no gene).
- H2O + XTP -> H+ + Diphosphate + Xanthosine 5'-phosphate in the cytosol. Nucleoside triphosphate pyrophosphorylase (xtp) (EC 3.6.1.66), encoded by WP_025391884.1.
- H2O + Xanthosine 5'-phosphate -> Phosphate + Xanthosine in the cytosol. 5'-nucleotidase (XMP) (EC 3.1.3.5), encoded by WP_025392179.1.
- H2O + 5-Phosphoguanylyl(3->5)guanosine -> 2 GMP + H+ in the cytosol. Linear diguanylate phosphodiesterase, no gene assigned.
- ATP + GDP <-> ADP + GTP in the cytosol. Nucleoside-diphosphate kinase (ATP:GDP) (EC 2.7.4.6), encoded by WP_025392147.1.
- ATP + UDP <-> ADP + UTP in the cytosol. Nucleoside-diphosphate kinase (ATP:UDP) (EC 2.7.4.6), encoded by WP_025392147.1.
- H2O + UTP -> H+ + Diphosphate + UMP in the cytosol. Nucleoside triphosphate pyrophosphorylase (utp) (EC 3.6.1.8), encoded by WP_025391621.1.
- H2O + UMP -> Phosphate + Uridine in the cytosol. 5'-nucleotidase (UMP) (EC 3.1.3.5), encoded by WP_025392179.1.
- ATP + UMP <-> ADP + UDP in the cytosol. UMP kinase (EC 2.7.4.4), encoded by WP_025391585.1 or WP_025392106.1.
- Reduced thioredoxin + UTP -> DUTP + H2O + Oxidized thioredoxin in the cytosol. Ribonucleoside triphosphate reductase  UTP (EC 1.17.4.2), encoded by WP_051438059.1.
- ATP + H+ + Nicotinate D-ribonucleotide <-> Deamino-NAD+ + Diphosphate in the cytosol. Nicotinate-nucleotide adenylyltransferase (EC 2.7.7.18), encoded by WP_025392456.1.
- CMP + H2O -> Cytidine + Phosphate in the cytosol. 5'-nucleotidase (CMP) (EC 3.1.3.91), encoded by WP_025392179.1.
- AMP + H2O -> Adenosine + Phosphate in the cytosol. 5'-nucleotidase (AMP) (EC 3.1.3.5), encoded by WP_025392179.1.
- Adenosine + ATP -> ADP + AMP + H+ in the cytosol. Adenosine kinase (EC 2.7.1.74), encoded by WP_025391475.1.
- GTP + H2O -> GMP + H+ + Diphosphate in the cytosol. Nucleoside triphosphate pyrophosphorylase (gtp) (EC 3.6.1.8), encoded by WP_025391621.1.
- ATP + H2O -> AMP + H+ + Diphosphate in the cytosol. Nucleoside triphosphate pyrophosphorylase (atp) (EC 3.6.1.8), encoded by WP_025391621.1.
- ADP + Reduced thioredoxin -> DADP + H2O + Oxidized thioredoxin in the cytosol. Ribonucleoside-diphosphate reductase (ADP) (EC 1.17.4.1), encoded by WP_025391213.1.
- ATP + DAMP <-> ADP + DADP in the cytosol. Deoxyadenylate kinase (EC 2.7.4.3), encoded by WP_025391475.1 or WP_025392137.1.
- ATP + DADP <-> ADP + DATP in the cytosol. Nucleoside-diphosphate kinase (ATP:dADP) (EC 2.7.4.6), encoded by WP_025392147.1.
- DATP + H+ + H2O -> DITP + Ammonium in the cytosol. DATP amine hydrolysis (spontaneous), spontaneous (no gene).
- DITP + H2O -> DIMP + H+ + Diphosphate in the cytosol. Nucleoside triphosphate pyrophosphorylase (ditp) (EC 3.6.1.66), encoded by WP_025391621.1 or WP_025391884.1.
- DIMP + H2O -> Deoxyinosine + Phosphate in the cytosol. 5'-nucleotidase (dIMP), encoded by WP_025392179.1.
- DATP + H2O -> DAMP + H+ + Diphosphate in the cytosol. Nucleoside triphosphate pyrophosphorylase (datp) (EC 3.6.1.19), encoded by WP_025391621.1.
- DAMP + H2O -> Deoxyadenosine + Phosphate in the cytosol. 5'-nucleotidase (dAMP) (EC 3.1.3.89), encoded by WP_025392179.1.
- GDP + Reduced thioredoxin -> DGDP + H2O + Oxidized thioredoxin in the cytosol. Ribonucleoside-diphosphate reductase (GDP) (EC 1.17.4.1), encoded by WP_025391213.1.
- ATP + DGMP <-> ADP + DGDP in the cytosol. Deoxyguanylate kinase (dGMP:ATP) (EC 2.7.4.8), encoded by WP_025391315.1.
- ATP + DGDP <-> ADP + DGTP in the cytosol. Nucleoside-diphosphate kinase (ATP:dGDP) (EC 2.7.4.6), encoded by WP_025392147.1.
- DGTP + H2O -> DGMP + H+ + Diphosphate in the cytosol. Nucleoside triphosphate pyrophosphorylase (dgtp) (EC 3.6.1.19), encoded by WP_025391621.1.
- DGMP + H2O -> Deoxyguanosine + Phosphate in the cytosol. 5'-nucleotidase (dGMP) (EC 3.1.3.89), encoded by WP_025392179.1.
- DGTP + H2O -> Deoxyguanosine + Inorganic triphosphate in the cytosol. Nucleoside triphosphate tripolyhydrolase (EC 3.1.5.1), encoded by WP_025392026.1.
- Reduced thioredoxin + UDP -> DUDP + H2O + Oxidized thioredoxin in the cytosol. Ribonucleoside-diphosphate reductase (UDP) (EC 1.17.4.1), encoded by WP_025391213.1.
- ATP + Reduced thioredoxin -> DATP + H2O + Oxidized thioredoxin in the cytosol. Ribonucleoside triphosphate reductase  ATP (EC 1.17.4.2), encoded by WP_051438059.1.
- GTP + Reduced thioredoxin -> DGTP + H2O + Oxidized thioredoxin in the cytosol. Ribonucleoside triphosphate reductase  GTP (EC 1.17.4.2), encoded by WP_051438059.1.